Fatty Acid Degradation in Comamonas composti DSM 21721
Subsystem of EMBL GEMs Comamonas composti DSM 21721, a genome-scale metabolic model of Comamonas composti DSM 21721. It holds 3 reactions and 7 genes.
The model file names no subsystems; reactions are grouped by the subsystem or pathway that their identifiers have in BiGG, VMH, KEGG or MetaCyc, so a group may be only a fragment of its pathway.

1. Acyl-CoA dehydrogenase (butanoyl-CoA), EC 1.3.99.2
   Crotonoyl-CoA + H+ + NADH → Butanoyl-CoA + NAD+  (cytosol)
   Genes: WP_027014397.1 or WP_027016010.1 or WP_034388517.1

2. Acyl-CoA dehydrogenase (hexanoyl-CoA), EC 1.3.1.44
   H+ + Trans-Hex-2-enoyl-CoA + NADH → Hexanoyl-CoA (n-C6:0CoA) + NAD+  (cytosol)
   Genes: WP_027014397.1 or WP_027016010.1 or WP_034388517.1

3. Fatty acid  CoA ligase  tetradecanoate
   ATP + CoA + Tetradecanoate (n-C14:0) → AMP + Diphosphate + Tetradecanoyl-CoA (n-C14:0CoA)  (cytosol)
   Genes: WP_027013762.1 or WP_027014214.1 or WP_027015993.1 or WP_027016106.1